A KEGG organism pathway
Organism: Micromonospora sagamiensis (Prokaryotes > Bacteria > Actinomycetota > Micromonospora)
The steps and any description are KEGG's general ones. This genome's genes are matched to them by orthology.

Genes:
  srfJ (GCM10017556_51890): glucosylceramidase [K01201; EC 3.2.1.45]
  hutH (GCM10017556_37100): histidine ammonia-lyase [K01745; EC 4.3.1.3]
  hutH-1 (GCM10017556_52440): histidine ammonia-lyase [K01745; EC 4.3.1.3]

Name of this pathway: Cornified envelope formation - Micromonospora sagamiensis
KEGG pathway msag04382
Class: Organismal Systems > Development and regeneration
